Lipid IV(A) biosynthesis in Prosthecobacter dejongeii

Class: Glycolipid biosynthesis. Proteins placed by automatic annotation (unreviewed entries).

Sub-pathway: lipid IV(A) from (3R)-3-hydroxytetradecanoyl-[acyl-carrier-protein] and UDP-N-acetyl-alpha-D-glucosamine
Step 1 of 6: acyl-[acyl-carrier-protein]--UDP-N-acetylglucosamine O-acyltransferase (EC 2.3.1.129). Genes: lpxA (HNQ64_001997, A0A7W7YK91)
  a (3R)-hydroxyacyl-[ACP] + UDP-N-acetyl-alpha-D-glucosamine = a UDP-3-O-[(3R)-3-hydroxyacyl]-N-acetyl-alpha-D-glucosamine + holo-[ACP] [RHEA:67812]
Step 2 of 6: UDP-3-O-acyl-N-acetylglucosamine deacetylase (EC 3.5.1.108); 3-hydroxyacyl-[acyl-carrier-protein] dehydratase (EC 4.2.1.59). Genes: fabZ (HNQ64_001998, A0A7W7YKF3)
  a UDP-3-O-[(3R)-3-hydroxyacyl]-N-acetyl-alpha-D-glucosamine + H2O = a UDP-3-O-[(3R)-3-hydroxyacyl]-alpha-D-glucosamine + acetate [RHEA:67816]
  a (3R)-hydroxyacyl-[ACP] = a (2E)-enoyl-[ACP] + H2O [RHEA:13097]
Step 6 of 6: tetraacyldisaccharide 4'-kinase (EC 2.7.1.130). Genes: lpxK (HNQ64_000761, A0A7W8DNP5)
  a lipid A disaccharide + ATP = a lipid IVA + ADP + H(+) [RHEA:67840]
